A KEGG organism pathway
Organism: Aquimarina muelleri (Prokaryotes > Bacteria > Bacteroidota > Aquimarina)
The steps and any description are KEGG's general ones. This genome's genes are matched to them by orthology.
Only part of this genome's gene assignments is listed here.

## Reaction sequence 1 (genes listed for only part of it)
1. D-Fructose 6-phosphate <=> D-Mannose 6-phosphate. Reaction R00772.
2. D-Mannose 6-phosphate <=> D-Mannose 1-phosphate (R01818, EC 5.4.2.8). Catalysed by phosphomannomutase: glmM (ACSTS3_04240).
3. D-Mannose 1-phosphate <=> GDP-mannose. GTP + D-Mannose 1-phosphate <=> Diphosphate + GDP-mannose (R00885, EC 2.7.7.13). Catalysed by mannose-1-phosphate guanylyltransferase: ACSTS3_00460.

## Further reactions
D-Fructose 6-phosphate => D-Glucosamine 6-phosphate. L-Glutamine + D-Fructose 6-phosphate <=> L-Glutamate + D-Glucosamine 6-phosphate (R00768, EC 2.6.1.16). Catalysed by glutamine---fructose-6-phosphate transaminase (isomerizing): glmS (ACSTS3_18995).
UDP-N-acetyl-alpha-D-glucosamine => UDP-N-acetyl-3-(1-carboxyvinyl)-D-glucosamine. Phosphoenolpyruvate + UDP-N-acetyl-alpha-D-glucosamine <=> UDP-N-acetyl-3-(1-carboxyvinyl)-D-glucosamine + Orthophosphate (R00660, EC 2.5.1.7). Catalysed by UDP-N-acetylglucosamine 1-carboxyvinyltransferase: murA (ACSTS3_07665).
UDP-glucose <=> UDP-alpha-D-galactose (R00291, EC 5.1.3.2). Catalysed by UDP-glucose 4-epimerase: ACSTS3_13890, galE (ACSTS3_20915).
UDP-N-acetyl-alpha-D-glucosamine <=> UDP-N-acetyl-D-mannosamine (R00420, EC 5.1.3.14). Catalysed by UDP-N-acetylglucosamine 2-epimerase (non-hydrolysing): wecB (ACSTS3_17580).
N-Acetylmuramic acid 6-phosphate <=> N-Acetyl-D-glucosamine 6-phosphate. (R)-Lactate + N-Acetyl-D-glucosamine 6-phosphate <=> N-Acetylmuramic acid 6-phosphate + H2O (R08555, EC 4.2.1.126). Catalysed by N-acetylmuramic acid 6-phosphate etherase: murQ (ACSTS3_02825).
alpha-D-Glucose 6-phosphate <=> beta-D-Fructose 6-phosphate (R02740, EC 5.3.1.9). Catalysed by glucose-6-phosphate isomerase: pgi (ACSTS3_18805).
alpha-D-Glucose 6-phosphate <=> D-Fructose 6-phosphate (R13199, EC 5.3.1.9). Catalysed by glucose-6-phosphate isomerase: pgi.

Name of this pathway: Amino sugar and nucleotide sugar metabolism - Aquimarina muelleri
KEGG pathway amue00520
Class: Metabolism > Glycan biosynthesis and metabolism

## Modules complete in this genome
UDP-Galf biosynthesis, UDP-Glc => UDP-Galf (M01004)
GDP-Man biosynthesis, Fru-6P => GDP-Man (M01000)
